# Protein modification > phosphorylation > CMGC protein kinase superfamily > CK-II protein kinase heterodimer > catalytic subunit alpha

Organism: Pisum sativum
Source: MapMan bin assignment (PLAZA 5.0)

Genes assigned to this bin (2):
- Psat0ss839g0160
- Psat0s1692g0080

Identifier: 18.4.3.9.1
Parent bin: Protein modification > phosphorylation > CMGC protein kinase superfamily > CK-II protein kinase heterodimer
